PpGpp biosynthesis in Shewanella denitrificans OS217

Class: Purine metabolism. Proteins placed by automatic annotation (unreviewed entries).

Sub-pathway: ppGpp from GDP
Step 1 of 1: guanosine-3',5'-bis(diphosphate) 3'-diphosphatase (EC 3.1.7.2). Genes: Sden_3435 (Q12IL6)
  guanosine 3',5'-bis(diphosphate) + H2O = GDP + diphosphate + H(+) [RHEA:14253]
